A KEGG organism pathway
Organism: Sinomonas puerhi (Prokaryotes > Bacteria > Actinomycetota > Sinomonas)
The steps and any description are KEGG's general ones. This genome's genes are matched to them by orthology.

[Reactions]
- Decaprenol phosphate + UDP-N-acetyl-D-glucosamine => GlcNAc-pyrophosphoryldecaprenol. UDP-N-acetyl-D-glucosamine + Decaprenol phosphate <=> UMP + GlcNAc-pyrophosphoryldecaprenol (R12075, EC 2.7.8.35). Catalysed by UDP-GlcNAc:undecaprenyl-phosphate/decaprenyl-phosphate GlcNAc-1-phosphate transferase: AB5L97_11765.
- Glycolipid 4 => Glycolipid 5. UDP-alpha-D-galactofuranose + Glycolipid 4 <=> UDP + Glycolipid 5 (R12080, EC 2.4.1.288). Catalysed by galactofuranosylgalactofuranosylrhamnosyl-N-acetylglucosaminyl-diphospho-decaprenol beta-1,5/1,6-galactofuranosyltransferase: AB5L97_12220.

Name of this pathway: Arabinogalactan biosynthesis - Mycobacterium - Sinomonas puerhi
KEGG pathway spue00572
Class: Metabolism > Glycan biosynthesis and metabolism
